(R)-mevalonate biosynthesis in Brettanomyces bruxellensis

Class: Metabolic intermediate biosynthesis. Proteins placed by automatic annotation (unreviewed entries).

Sub-pathway: (R)-mevalonate from acetyl-CoA
Step 3 of 3: hydroxymethylglutaryl-CoA reductase (NADPH) (EC 1.1.1.34). Genes: HMG1 (DEBR0S1_25070G, A0A7D9H2F4)
  (R)-mevalonate + 2 NADP(+) + CoA = (3S)-3-hydroxy-3-methylglutaryl-CoA + 2 NADPH + 2 H(+) [RHEA:15989]
